# Pantothenate and CoA biosynthesis - Paenibacillus roseipurpureus
KEGG pathway proo00770
Organism: Paenibacillus roseipurpureus (Prokaryotes > Bacteria > Bacilli > Paenibacillus)
The steps and any description are KEGG's general ones. This genome's genes are matched to them by orthology.
Class: Metabolism > Metabolism of cofactors and vitamins

## Coenzyme A biosynthesis, pantothenate => CoA (module M00120, complete in this genome)
1. Pantothenate => D-4'-Phosphopantothenate. ATP + Pantothenate <=> ADP + D-4'-Phosphopantothenate (R03018, EC 2.7.1.33). Catalysed by type III pantothenate kinase: MJB10_01110.
2. D-4'-Phosphopantothenate => (R)-4'-Phosphopantothenoyl-L-cysteine. CTP + D-4'-Phosphopantothenate + L-Cysteine <=> CMP + Diphosphate + (R)-4'-Phosphopantothenoyl-L-cysteine (R04231, EC 6.3.2.5). Catalysed by phosphopantothenoylcysteine decarboxylase / phosphopantothenate---cysteine ligase: coaBC (MJB10_10925).
3. (R)-4'-Phosphopantothenoyl-L-cysteine => Pantetheine 4'-phosphate. (R)-4'-Phosphopantothenoyl-L-cysteine <=> Pantetheine 4'-phosphate + CO2 (R03269, EC 4.1.1.36). Catalysed by phosphopantothenoylcysteine decarboxylase / phosphopantothenate---cysteine ligase: coaBC.
4. Pantetheine 4'-phosphate <=> Dephospho-CoA. ATP + Pantetheine 4'-phosphate <=> Diphosphate + Dephospho-CoA (R03035, EC 2.7.7.3). Catalysed by pantetheine-phosphate adenylyltransferase: coaD (MJB10_11090).
5. Dephospho-CoA => CoA. ATP + Dephospho-CoA <=> ADP + CoA (R00130, EC 2.7.1.24). Catalysed by dephospho-CoA kinase: coaE (MJB10_19500).

## Pantothenate biosynthesis, valine/L-aspartate => pantothenate (module M00119, partly present)
1. L-Valine <=> 3-Methyl-2-oxobutanoic acid. Reaction R01214. No gene is listed for this step.
2. 3-Methyl-2-oxobutanoic acid => 2-Dehydropantoate. 5,10-Methylenetetrahydrofolate + 3-Methyl-2-oxobutanoic acid + H2O <=> Tetrahydrofolate + 2-Dehydropantoate (R01226, EC 2.1.2.11). Catalysed by 3-methyl-2-oxobutanoate hydroxymethyltransferase: panB (MJB10_14855).
3. 2-Dehydropantoate <=> (R)-Pantoate. (R)-Pantoate + NADP+ <=> 2-Dehydropantoate + NADPH + H+ (R02472, EC 1.1.1.169). Catalysed by 2-dehydropantoate 2-reductase: MJB10_10120.
4. New starting compound: L-Aspartate => beta-Alanine. L-Aspartate <=> beta-Alanine + CO2 (R00489, EC 4.1.1.11). Catalysed by aspartate 1-decarboxylase: panD (MJB10_14845), MJB10_15960.
5. (R)-Pantoate + beta-Alanine => Pantothenate. ATP + (R)-Pantoate + beta-Alanine <=> AMP + Diphosphate + Pantothenate (R02473, EC 6.3.2.1). Catalysed by pantoate--beta-alanine ligase: panC (MJB10_14850).

## Pyrimidine degradation, uracil => beta-alanine, thymine => 3-aminoisobutanoate (module M00046, partly present)
1. Uracil <=> 5,6-Dihydrouracil. 5,6-Dihydrouracil + NAD+ <=> Uracil + NADH + H+ (R00977, EC 1.3.1.1). Catalysed by dihydropyrimidine dehydrogenase (NAD+) subunit PreA: preA (MJB10_11890).
2. 5,6-Dihydrouracil => 3-Ureidopropionate. 5,6-Dihydrouracil + H2O <=> 3-Ureidopropionate (R02269, EC 3.5.2.2). Catalysed by dihydropyrimidinase: hydA (MJB10_11895).
3. 3-Ureidopropionate => beta-Alanine. 3-Ureidopropionate + H2O <=> beta-Alanine + CO2 + Ammonia (R00905, EC 3.5.1.6). Catalysed by beta-ureidopropionase / N-carbamoyl-L-amino-acid hydrolase: MJB10_11880.
4. New starting compound: Thymine => (R)-5,6-Dihydrothymine. (R)-5,6-Dihydrothymine + NAD+ <=> Thymine + NADH + H+ (R11026, EC 1.3.1.1). Catalysed by dihydropyrimidine dehydrogenase (NAD+) subunit PreA: preA.
5. (R)-5,6-Dihydrothymine => (R)-3-Ureidoisobutyrate. (R)-5,6-Dihydrothymine + H2O <=> (R)-3-Ureidoisobutyrate (R03055, EC 3.5.2.2). Catalysed by dihydropyrimidinase: hydA.
6. (R)-3-Ureidoisobutyrate => (R)-3-Amino-2-methylpropanoate. (R)-3-Ureidoisobutyrate + H2O <=> (R)-3-Amino-2-methylpropanoate + CO2 + Ammonia (R04666, EC 3.5.1.6). Catalysed by beta-ureidopropionase / N-carbamoyl-L-amino-acid hydrolase: MJB10_11880.

## Further reactions
3-Aminopropanal => beta-Alanine. 3-Aminopropanal + NAD+ + H2O <=> beta-Alanine + NADH + H+ (R00904, EC 1.2.1.3). Catalysed by aldehyde dehydrogenase (NAD+): MJB10_04030, MJB10_16170.
CoA + Apo-[acyl-carrier protein] => Acyl-carrier protein + Adenosine 3',5'-bisphosphate. CoA + Apo-[acyl-carrier protein] <=> Adenosine 3',5'-bisphosphate + Acyl-carrier protein (R01625, EC 2.7.8.7). Catalysed by holo-[acyl-carrier protein] synthase: acpS (MJB10_02280).
Pyruvate => (S)-2-Acetolactate. (S)-2-Acetolactate + CO2 <=> 2 Pyruvate (R00226, EC 2.2.1.6). Catalysed by acetolactate synthase I/II/III large subunit: ilvB (MJB10_21810); acetolactate synthase I/III small subunit: ilvN (MJB10_21805).
(S)-2-Acetolactate => (R)-2,3-Dihydroxy-3-methylbutanoate. (R)-2,3-Dihydroxy-3-methylbutanoate + NADP+ <=> (S)-2-Acetolactate + NADPH + H+ (R04439, EC 1.1.1.86). Catalysed by ketol-acid reductoisomerase: ilvC (MJB10_21800).
(R)-2,3-Dihydroxy-3-methylbutanoate => 3-Methyl-2-oxobutanoic acid. (R)-2,3-Dihydroxy-3-methylbutanoate <=> 3-Methyl-2-oxobutanoic acid + H2O (R04441, EC 4.2.1.9). Catalysed by dihydroxy-acid dehydratase: ilvD (MJB10_05675).
Pantetheine => Pantetheine 4'-phosphate. ATP + Pantetheine <=> ADP + Pantetheine 4'-phosphate (R02971, EC 2.7.1.33). Catalysed by type III pantothenate kinase: MJB10_01110.
N-((R)-Pantothenoyl)-L-cysteine => (R)-4'-Phosphopantothenoyl-L-cysteine. ATP + N-((R)-Pantothenoyl)-L-cysteine <=> ADP + (R)-4'-Phosphopantothenoyl-L-cysteine (R04391, EC 2.7.1.33). Catalysed by type III pantothenate kinase: MJB10_01110.

## Modules complete in this genome
Coenzyme A biosynthesis, pantothenate => CoA (M00120)
